Pathway: Thiamine metabolism - Corynebacterium faecale
KEGG pathway cfac00730
Organism: Corynebacterium faecale (Prokaryotes > Bacteria > Actinomycetota > Corynebacterium)
Projected from a reference pathway through KEGG orthologs, so not all of it need apply to this organism.
Class: Metabolism > Metabolism of cofactors and vitamins

## Thiamine salvage pathway, HMP/HET => TMP (module M00899, complete in this genome)
(1) 5-(2-Hydroxyethyl)-4-methylthiazole => 4-Methyl-5-(2-phosphooxyethyl)thiazole. ATP + 5-(2-Hydroxyethyl)-4-methylthiazole <=> ADP + 4-Methyl-5-(2-phosphooxyethyl)thiazole (R04448, EC 2.7.1.50). Catalysed by hydroxyethylthiazole kinase: thiM (CFAEC_07040).
(2) New starting compound: 4-Amino-5-hydroxymethyl-2-methylpyrimidine => 4-Amino-2-methyl-5-(phosphooxymethyl)pyrimidine. ATP + 4-Amino-5-hydroxymethyl-2-methylpyrimidine <=> ADP + 4-Amino-2-methyl-5-(phosphooxymethyl)pyrimidine (R03471, EC 2.7.1.49). Catalysed by hydroxymethylpyrimidine kinase / phosphomethylpyrimidine kinase / thiamine-phosphate diphosphorylase: thiD (CFAEC_07035).
(3) 4-Amino-2-methyl-5-(phosphooxymethyl)pyrimidine => 4-Amino-5-hydroxymethyl-2-methylpyrimidine diphosphate. ATP + 4-Amino-2-methyl-5-(phosphooxymethyl)pyrimidine <=> ADP + 4-Amino-5-hydroxymethyl-2-methylpyrimidine diphosphate (R04509, EC 2.7.4.7). Catalysed by hydroxymethylpyrimidine kinase / phosphomethylpyrimidine kinase / thiamine-phosphate diphosphorylase: thiD.
(4) 4-Amino-5-hydroxymethyl-2-methylpyrimidine diphosphate + 4-Methyl-5-(2-phosphooxyethyl)thiazole => Thiamin monophosphate. 4-Amino-5-hydroxymethyl-2-methylpyrimidine diphosphate + 4-Methyl-5-(2-phosphooxyethyl)thiazole <=> Diphosphate + Thiamin monophosphate (R03223, EC 2.5.1.3). Catalysed by thiamine-phosphate pyrophosphorylase: thiE (CFAEC_08825); hydroxymethylpyrimidine kinase / phosphomethylpyrimidine kinase / thiamine-phosphate diphosphorylase: thiD.

## Further reactions
1-Deoxy-D-xylulose 5-phosphate + Iminoglycine + Thiocarboxy-[sulfur-carrier protein] => 2-[(2R,5Z)-2-Carboxy-4-methylthiazol-5(2H)-ylidene]ethyl phosphate. 1-Deoxy-D-xylulose 5-phosphate + Iminoglycine + Thiocarboxy-[sulfur-carrier protein] <=> 2-[(2R,5Z)-2-Carboxy-4-methylthiazol-5(2H)-ylidene]ethyl phosphate + Sulfur-carrier protein + 2 H2O (R10247, EC 2.8.1.10). Catalysed by thiazole synthase: thiG (CFAEC_08840).
4-Amino-5-hydroxymethyl-2-methylpyrimidine diphosphate + 2-(2-Carboxy-4-methylthiazol-5-yl)ethyl phosphate => Thiamin monophosphate. 4-Amino-5-hydroxymethyl-2-methylpyrimidine diphosphate + 2-(2-Carboxy-4-methylthiazol-5-yl)ethyl phosphate <=> Thiamin monophosphate + Diphosphate + CO2 (R10712, EC 2.5.1.3). Catalysed by thiamine-phosphate pyrophosphorylase: thiE; hydroxymethylpyrimidine kinase / phosphomethylpyrimidine kinase / thiamine-phosphate diphosphorylase: thiD.
Thiamin monophosphate => Thiamin diphosphate. ATP + Thiamin monophosphate <=> ADP + Thiamin diphosphate (R00617, EC 2.7.4.16). Catalysed by thiamine-monophosphate kinase: thiL (CFAEC_06305).
Glycine => Iminoglycine. Glycine + Oxygen <=> Iminoglycine + Hydrogen peroxide (R07463, EC 1.4.3.19). Catalysed by glycine oxidase: hcnC (CFAEC_08830).
Thiamin monophosphate => Thiamine. Thiamin monophosphate + H2O <=> Thiamine + Orthophosphate (R02135, EC 3.1.3.1, 3.1.3.100). Catalysed by alkaline phosphatase: phoB (CFAEC_05520); ribosome biogenesis GTPase / thiamine phosphate phosphatase: rsgA (CFAEC_03300).
Thiamin diphosphate => Thiamin monophosphate. Thiamin diphosphate + H2O <=> Thiamin monophosphate + Orthophosphate (R00615, EC 3.6.1.-). Catalysed by ribosome biogenesis GTPase / thiamine phosphate phosphatase: rsgA.
Thiamin diphosphate => Thiamin triphosphate. Thiamin diphosphate + ADP <=> Thiamin triphosphate + AMP (R11319, EC 2.7.4.3). Catalysed by adenylate kinase: adk (CFAEC_02350).
D-Glyceraldehyde 3-phosphate + Pyruvate => 1-Deoxy-D-xylulose 5-phosphate. Pyruvate + D-Glyceraldehyde 3-phosphate <=> 1-Deoxy-D-xylulose 5-phosphate + CO2 (R05636, EC 2.2.1.7). Catalysed by 1-deoxy-D-xylulose-5-phosphate synthase: dxs (CFAEC_08060).
[Enzyme]-cysteine + L-Cysteine => [Enzyme]-S-sulfanylcysteine. [Enzyme]-cysteine + L-Cysteine <=> [Enzyme]-S-sulfanylcysteine + L-Alanine (R07460, EC 2.8.1.7). Catalysed by cysteine desulfurase: iscS1 (CFAEC_04705), iscS2 (CFAEC_05900).

## Modules complete in this genome
Thiamine salvage pathway, HMP/HET => TMP (M00899)
